AGORA2 Eubacterium sulci ATCC 35585: Vitamin B2 metabolism
Organism: Eubacterium sulci ATCC 35585
9 reactions and 7 genes.

- D-ribulose 5-phosphate(2-) => 3,4-dihydroxy-2-butanone 4-phosphate + Formate + H+ in the cytosol. 3,4-Dihydroxy-2-butanone-4-phosphate synthase (EC 4.1.99.12), encoded by g.216330.CDS.442 and g.216330.CDS.442. MetaNetX MNXR26412.
- 4-(1-D-Ribitylamino)-5-aminouracil + 3,4-dihydroxy-2-butanone 4-phosphate => 6,7-Dimethyl-8-(1-D-ribityl)lumazine + 2 H2O + phosphate in the cytosol. riboflavin synthase (EC 2.5.1.9), encoded by g.216330.CDS.165. MetaNetX MNXR82301.
- 2 6,7-Dimethyl-8-(1-D-ribityl)lumazine => 4-(1-D-Ribitylamino)-5-aminouracil + Riboflavin in the cytosol. riboflavin synthase (EC 2.5.1.9), encoded by g.216330.CDS.754. MetaNetX MNXR84099.
- ATP + Riboflavin => ADP + FMN + H+ in the cytosol. Riboflavin Kinase (EC 2.7.1.26), encoded by g.216330.CDS.70 and g.216330.CDS.70. KEGG R00549; MetaNetX MNXR103429.
- ATP + FMN + H+ => FAD + Diphosphate in the cytosol. FMN Adenylyltransferase (EC 2.7.7.2), encoded by g.216330.CDS.70 and g.216330.CDS.70. Rhea 17240; KEGG R00161; MetaNetX MNXR95501.
- GTP + 3 H2O => 2,5-Diamino-6-hydroxy-4-(5-phosphoribosylamino)-pyrimidine + Formate + 2 H+ + Diphosphate in the cytosol. GTP cyclohydrolase II (EC 3.5.4.25), encoded by g.216330.CDS.442. MetaNetX MNXR2835.
- 2,5-Diamino-6-hydroxy-4-(5-phosphoribosylamino)-pyrimidine + H2O + H+ => 5-Amino-6-(5-phosphoribosylamino)uracil + Ammonium in the cytosol. diaminohydroxyphosphoribosylaminopyrimidine deaminase (EC 3.5.4.26), encoded by g.216330.CDS.155 and g.216330.CDS.155. MetaNetX MNXR82287.
- 5-Amino-6-(5-phosphoribosylamino)uracil + H+ + NADPH => 5-Amino-6-(5-phosphoribitylamino)uracil + NADP+ in the cytosol. 5-amino-6-(5-phosphoribosylamino)uracil reductase (EC 1.1.1.193), encoded by g.216330.CDS.155 or g.216330.CDS.155. MetaNetX MNXR745.
- ATP + GTP => AMP + Guanosine 3-diphosphate 5-triphosphate + H+ in the cytosol. GTP diphosphokinase (EC 2.7.6.5), encoded by g.216330.CDS.743 or g.216330.CDS.135. MetaNetX MNXR69192.

Genes: g.216330.CDS.155, g.216330.CDS.442, g.216330.CDS.70, g.216330.CDS.743, g.216330.CDS.135, g.216330.CDS.165, g.216330.CDS.754